Thiamine biosynthesis in Thermosulfuriphilus ammonigenes ST65

Genome GCF_011207455.1 (Thermodesulfobacteriota); 5 of 11 orthologous groups present.

- ThiC, 4-amino-2-methyl-5-hydroxymethylpyrimidine (HMP) synthase ThiC (COG0422; EC 4.1.99.17): G4V39_RS04455 (WP_166031789.1, 434 aa), G4V39_RS09740 (WP_166032749.1, 437 aa)
- ThiD, Hydroxymethylpyrimidine/phosphomethylpyrimidine kinase (COG0351; EC 2.7.1.49;EC 2.7.4.7): G4V39_RS04460 (WP_166031790.1, 446 aa)
- ThiH, 2-iminoacetate synthase ThiH (COG1060; EC 4.1.99.19): G4V39_RS03365 (WP_181494216.1, 377 aa), G4V39_RS03370 (WP_166031591.1, 368 aa)
- ThiL, Thiamine monophosphate kinase (COG0611; EC 2.7.4.16): G4V39_RS10005 (WP_166032800.1, 312 aa)
- ThiR, Thiamin biosynthesis enzyme, contains thiamin monophosphate synthase domain (COG1992): G4V39_RS04460 (WP_166031790.1, 446 aa)
Not found in this genome: ThiS (COG2104), ThiE (COG0352), ThiI (COG0301), ThiG (COG2022), ThiM (COG2145), ThiN (COG1564)
